Pentose phosphate pathway in Saccharomycodes ludwigii

Class: Carbohydrate degradation. Proteins placed by automatic annotation (unreviewed entries).

Sub-pathway: D-ribose 5-phosphate from D-ribulose 5-phosphate (non-oxidative stage)
Step 1 of 1: ribose-5-phosphate isomerase (EC 5.3.1.6). Genes: SCODWIG_00432 (A0A376B1Z4)
  aldehydo-D-ribose 5-phosphate = D-ribulose 5-phosphate [RHEA:14657]

Sub-pathway: D-glyceraldehyde 3-phosphate and beta-D-fructose 6-phosphate from D-ribose 5-phosphate and D-xylulose 5-phosphate (non-oxidative stage)
Step 2 of 3: transaldolase (EC 2.2.1.2). Genes: SCODWIG_01535 (A0A376B5M6)
  D-sedoheptulose 7-phosphate + D-glyceraldehyde 3-phosphate = D-erythrose 4-phosphate + beta-D-fructose 6-phosphate [RHEA:17053]

Sub-pathway: D-ribulose 5-phosphate from D-glucose 6-phosphate (oxidative stage)
Step 1 of 3: glucose-6-phosphate dehydrogenase (NADP(+)) (EC 1.1.1.49); glucose-6-phosphate dehydrogenase [NAD(P)(+)] (EC 1.1.1.363). Genes: SCODWIG_00793 (A0A376B344)
  D-glucose 6-phosphate + NADP(+) = 6-phospho-D-glucono-1,5-lactone + NADPH + H(+) [RHEA:15841]
Step 3 of 3: phosphogluconate dehydrogenase (NADP(+)-dependent, decarboxylating) (EC 1.1.1.44). Genes: SCODWIG_00268 (A0A376B1G3)
  6-phospho-D-gluconate + NADP(+) = D-ribulose 5-phosphate + CO2 + NADPH [RHEA:10116]

Sub-pathway: D-xylulose 5-phosphate from D-ribulose 5-phosphate (non-oxidative stage)
Step 1 of 1: ribulose-phosphate 3-epimerase (EC 5.1.3.1). Genes: SCODWIG_01440 (A0A376B519)
  D-ribulose 5-phosphate = D-xylulose 5-phosphate [RHEA:13677]
